# Alzheimer disease - Cercocebus atys (sooty mangabey)
KEGG pathway caty05010
Organism: Cercocebus atys (sooty mangabey) (Eukaryotes > Animals > Mammals > Primates)
Projected from a reference pathway through KEGG orthologs, so not all of it need apply to this organism.
Class: Human Diseases > Neurodegenerative disease

Interactions and regulation (reference wiring, genes placed by orthology)
* Key: -> activation, -| inhibition, => induced expression, =| repressed expression, --- binding, -+- dissociation, ..> indirect effect, -/- lost interaction, ... state change.
* APP --- NAE1; APBB1
* APP -| GAPDH
* MAPT/105589886 [MAPT] -| ND1 group (ND1, ND2, ND3, ND4, ND4L, ND5, ND6, NDUFV1, NDUFV2, NDUFV3, NDUFA2, NDUFA3, COXFA4L2, COXFA4, NDUFA5, NDUFA6, NDUFA7, NDUFA8, NDUFA9, NDUFA10, NDUFAB1, NDUFA11, NDUFA12, NDUFA13, NDUFB1, NDUFB2, NDUFB3, NDUFB4, NDUFB5, NDUFB6, NDUFB7, NDUFB8, NDUFB9, NDUFB10, NDUFB11, NDUFS1, NDUFS2, NDUFS3, NDUFS4, NDUFS5, NDUFS6, NDUFS7, NDUFS8, NDUFC1, NDUFC2, 105599368 [NDUFA2], 105576651 [NDUFA3], 105583580 [NDUFA5], 105598134 [NDUFA5], 105581958 [NDUFAB1], 105584063 [NDUFAB1], 105586631 [NDUFB3], 105577327 [NDUFS2])
* Manganese(2+) -| SDHA group (SDHA, SDHB, SDHC, SDHD, 105600716 [SDHA], 105576571 [SDHB])
* RTN3/RTN4 -| BACE1/BACE2
* Hg -| MME
* the complex of APOE + LPL -> LRP1
* Amyloid beta protein 40/Amyloid beta protein 42 -> PPID
* Amyloid beta protein 40/Amyloid beta protein 42 -| COX3 group (COX3, COX1, COX2, COX7A2L, 105574517 [COX4], 105582233 [COX4], 105582641 [COX4], 105594544 [COX4], 105600051 [COX5A], 105583702 [COX5B], 105589874 [COX5B], 105590937 [COX6A], 105599616 [COX6A], 105578181 [COX6B], 105582753 [COX6B], 105586528 [COX6C], 105578217 [COX7A], 105588042 [COX7A], 105596112 [COX7B], 105596144 [COX7B], 105574720 [COX7C], 105577509 [COX8], 105596604 [COX8]); HSD17B10
* PPID -> VDAC1 group (VDAC1, VDAC2, VDAC3, SLC25A6, SLC25A31, SLC25A4, SLC25A5, PPIF)
* 105571593 [CYC] group (105571593 [CYC], 105588083 [CYC], 105589984 [CYC], 105590205 [CYC], 105595720 [CYC], 105597193 [CYC]) -> CASP9
* CASP9 -> CASP3/105593734 [CASP3]
* APAF1 -> CASP9
* Amyloid beta protein 40/Amyloid beta protein 42 -> FAS/TNFRSF1A; CHRM1 group (CHRM1, CHRM3, CHRM5, GRM5); AGER; GRIN1 group (GRIN1, GRIN2A, GRIN2B, GRIN2C, GRIN2D); CACNA1C group (CACNA1C, CACNA1D, CACNA1F, CACNA1S); CHRNA7
* Amyloid beta protein 40/Amyloid beta protein 42 -> DKK2/DKK1/DKK4 (indirect effect)
* CHRM1 group -> GNAQ
* GNAQ -> PLCB2 group (PLCB2, PLCB3, PLCB4, PLCB1)
* PLCB2 group -> D-myo-Inositol 1,4,5-trisphosphate
* D-myo-Inositol 1,4,5-trisphosphate -> ITPR1/ITPR2/ITPR3
* FAS/TNFRSF1A -> FADD
* FADD -> CASP8
* CASP8 -> BID; CASP3/105593734 [CASP3]
* DKK2/DKK1/DKK4 -| WNT1 group (WNT1, WNT2B, WNT2, WNT3, WNT3A, WNT4, WNT5B, WNT5A, WNT6, WNT7A, WNT7B, WNT8B, WNT8A, WNT9B, WNT9A, WNT10A, WNT11, WNT16)
* WNT1 group -> the complex of LRP5/LRP6 + FZD1 group (FZD1, FZD7, FZD2, FZD3, FZD4, FZD5, FZD8, FZD6, FZD10, FZD9)
* the complex of LRP5/LRP6 + FZD1 group -> DVL1/DVL3/DVL2
* DVL1/DVL3/DVL2 -| GSK3B
* GSK3B -> MAPT/105589886 [MAPT] (phosphorylation)
* GSK3B -| CTNNB1 (phosphorylation)
* MAPT/105589886 [MAPT] -| TUBA3E group (TUBA3E, TUBA8, TUBAL3, 105571676 [TUBA], 105580387 [TUBA], 105580388 [TUBA], 105587029 [TUBA]); TUBB4B group (TUBB4B, TUBB1, TUBB4A, TUBB3, TUBB2A, TUBB6, TUBB, 105577167 [TUBB], 105580625 [TUBB], 105580651 [TUBB], 105581289 [TUBB], 105593855 [TUBB], 105596434 [TUBB], 105600115 [TUBB], 105601184 [TUBB])
* AGER -> NOX1/CYBB/NOX4; HRAS/KRAS/NRAS
* HRAS/KRAS/NRAS -> ARAF/BRAF/RAF1
* ARAF/BRAF/RAF1 -> MAP2K1/MAP2K2 (phosphorylation)
* MAP2K1/MAP2K2 -> MAPK1/MAPK3 (phosphorylation)
* NOX1/CYBB/NOX4 -> Superoxide
* Superoxide -> RELA/NFKB1
* RELA/NFKB1 => NOS2; PTGS2; TNF; IL6; IL1A/IL1B; CSF1
* Calcium cation -> PPP3CA group (PPP3CA, PPP3CC, PPP3CB, PPP3R1, PPP3R2); NOS1; CAPN1/CAPN2; CALM2 group (CALM2, CALML6, CALM3, CALM1, CALML3, CALML5, CALML4, 105581752 [CALM])
* Calcium cation -> MAPK1/MAPK3 (indirect effect)
* MAPK1/MAPK3 -> CASP3/105593734 [CASP3]
* CALM2 group -> PPP3CA group
* PPP3CA group -> BAD (dephosphorylation)
* PPP3CA group -> GSK3B
* GSK3B -> ARAF/BRAF/RAF1; MAP2K1/MAP2K2 (phosphorylation)
* NOS1 -> Nitric oxide
* CAPN1/CAPN2 -> CDK5R1
* PSEN1/PSEN2 -> RYR3; ITPR1/ITPR2/ITPR3
* PSEN1/PSEN2 -| EIF2AK3; ERN1
* PSEN1/PSEN2 -| ATF6 (indirect effect)
* EIF2AK3 -> EIF2S1
* EIF2S1 -> ATF4
* ATF4 => DDIT3
* ERN1 -> XBP1
* ERN1 --- TRAF2
* TRAF2 -> MAP3K5
* MAP3K5 -> MAP2K7 (phosphorylation)
* MAP2K7 -> MAPK10/MAPK9/MAPK8 (phosphorylation)
* ATF6 => XBP1; DDIT3
* Amyloid beta protein 40/Amyloid beta protein 42 -| the complex of PSMA6 group (PSMA6, PSMA2, PSMA4, PSMA7, PSMA8, PSMA5, PSMA1, PSMA3, PSMB6, PSMB7, PSMB3, PSMB2, PSMB5, PSMB1, PSMB4) + PSMC2 group (PSMC2, PSMC1, PSMC4, PSMC6, PSMC3, PSMC5, PSMD2, PSMD1, PSMD3, PSMD9, PSMD12, PSMD11, PSMD6, PSMD7, PSMD13, PSMD4, PSMD14, PSMD8, ADRM1, SEM1)
* 105588760 [CASP12] -> CASP3/105593734 [CASP3]
* Zinc cation -> GSK3B
* Amyloid beta protein 40/Amyloid beta protein 42 -> MAP3K5
* Fe2+ -> CDK5
* CDK5 -> GSK3B
* CDK5 -> MAPT/105589886 [MAPT] (phosphorylation)
* CDK5R1 -> MAPT/105589886 [MAPT] (phosphorylation)
* CASP3/105593734 [CASP3] -> MAPT/105589886 [MAPT]
* CASP7 -> MAPT/105589886 [MAPT]
* PSEN1 -> GSK3B
* GSK3B -| KIF5C group (KIF5C, KIF5A, KIF5B, KLC2, KLC4, KLC3, KLC1) (phosphorylation)
* [Protein]-N(epsilon)-(carboxymethyl)lysine/[Protein]-N(epsilon)-(carboxyethyl)lysine/[Protein]-pyrraline -> AGER
* AMBRA1 -> BECN2/BECN1 (phosphorylation)
* TNF -> TNFRSF1A
* INS -> INSR
* INSR -> IRS1/IRS2/IRS4 (phosphorylation)
* IRS1/IRS2/IRS4 -> PIK3CD group (PIK3CD, PIK3CB, PIK3CA, PIK3R2, PIK3R3, PIK3R1)
* PIK3CD group -> Phosphatidylinositol-3,4,5-trisphosphate
* Phosphatidylinositol-3,4,5-trisphosphate -> AKT3/AKT1/AKT2
* EIF2AK2 -| IRS1/IRS2/IRS4 (phosphorylation)
* MAPK10/MAPK9/MAPK8 -| IRS1/IRS2/IRS4 (phosphorylation)
* CHUK/IKBKB/IKBKG -| IRS1/IRS2/IRS4 (phosphorylation)
* MTOR -| the complex of ULK1/ULK2 + ATG13 + RB1CC1 + ATG101 (phosphorylation)
* the complex of BECN2/BECN1 + PIK3R4 + PIK3C3 + ATG14 + NRBF2 -> 1-Phosphatidyl-1D-myo-inositol 3-phosphate
* 1-Phosphatidyl-1D-myo-inositol 3-phosphate -> WIPI1/WIPI2/105596945 [WIPI1_2]
* ATG2A/ATG2B --- WIPI1/WIPI2/105596945 [WIPI1_2]

Genes
* GAPDH (105583018): glyceraldehyde-3-phosphate dehydrogenase [K00134; EC 1.2.1.12]
* WNT2B (105596373): protein Wnt-2b isoform X1 [K00182]
* WNT2 (105598480): protein Wnt-2 [K00182]
* SDHA (105576147): succinate dehydrogenase [ubiquinone] flavoprotein subunit, mitochondrial [K00234; EC 1.3.5.1]
* 105600716: succinate dehydrogenase [ubiquinone] flavoprotein subunit, mitochondrial-like [K00234; EC 1.3.5.1]
* 105576571: LOW QUALITY PROTEIN: succinate dehydrogenase [ubiquinone] iron-sulfur subunit, mitochondrial-like [K00235; EC 1.3.5.1]
* SDHB (105597674): succinate dehydrogenase [ubiquinone] iron-sulfur subunit, mitochondrial [K00235; EC 1.3.5.1]
* SDHC (105589241): succinate dehydrogenase cytochrome b560 subunit, mitochondrial isoform X1 [K00236]
* SDHD (105588694): succinate dehydrogenase [ubiquinone] cytochrome b small subunit, mitochondrial isoform X1 [K00237]
* WNT3 (105585713): proto-oncogene Wnt-3 [K00312]
* WNT3A (105597682): protein Wnt-3a [K00312]
* WNT4 (105595022): protein Wnt-4 isoform X1 [K00408]
* 105578094: cytochrome b-c1 complex subunit Rieske, mitochondrial [K00411; EC 7.1.1.8]
* CYTB (26408652): cytochrome b [K00412]
* 105581237: cytochrome c1, heme protein, mitochondrial [K00413]
* 105573662: cytochrome b-c1 complex subunit 1, mitochondrial [K00414]
* 105586358: cytochrome b-c1 complex subunit 2, mitochondrial [K00415]
* 105571349: cytochrome b-c1 complex subunit 6, mitochondrial [K00416]
* 105594572: cytochrome b-c1 complex subunit 6, mitochondrial isoform X1 [K00416]
* 105586502: cytochrome b-c1 complex subunit 7 isoform X1 [K00417]
* 105599753: cytochrome b-c1 complex subunit 8 [K00418]
* 105591726: cytochrome b-c1 complex subunit 10 [K00420]
* WNT5B (105582958): protein Wnt-5b isoform X1 [K00444]
* WNT5A (105585595): protein Wnt-5a isoform X1 [K00444]
* WNT6 (105587053): protein Wnt-6 [K00445]
* WNT7A (105585815): protein Wnt-7a [K00572]
* WNT7B (105586922): protein Wnt-7b isoform X1 [K00572]
* WNT8B (105581836): protein Wnt-8b [K00714]
* WNT8A (105599827): protein Wnt-8a [K00714]
* PIK3C3 (105592559): phosphatidylinositol 3-kinase catalytic subunit type 3 isoform X1 [K00914; EC 2.7.1.137]
* PIK3CD (105580892): phosphatidylinositol 4,5-bisphosphate 3-kinase catalytic subunit delta isoform isoform X1 [K00922; EC 2.7.1.153]
* PIK3CB (105586383): phosphatidylinositol 4,5-bisphosphate 3-kinase catalytic subunit beta isoform isoform X1 [K00922; EC 2.7.1.153]
* PIK3CA (105597716): LOW QUALITY PROTEIN: phosphatidylinositol 4,5-bisphosphate 3-kinase catalytic subunit alpha isoform [K00922; EC 2.7.1.153]
* LPL (105579258): lipoprotein lipase [K01059; EC 3.1.1.34]
* WNT9B (105585688): protein Wnt-9b isoform X1 [K01064]
* WNT9A (105597681): protein Wnt-9a [K01064]
* WNT10A (105587052): protein Wnt-10a [K01357]
* CAPN1 (105577619): LOW QUALITY PROTEIN: calpain-1 catalytic subunit [K01367; EC 3.4.22.52]
* WNT11 (105578717): protein Wnt-11 [K01384]
* MME (105597789): neprilysin [K01389; EC 3.4.24.11]
* IDE (105587124): insulin-degrading enzyme isoform X1 [K01408; EC 3.4.24.56]
* WNT16 (105598493): protein Wnt-16 [K01558]
* APAF1 (105573341): apoptotic protease-activating factor 1 isoform X1 [K02084]
* APC (105590693): adenomatous polyposis coli protein isoform X1 [K02085]
* APC2 (105591719): adenomatous polyposis coli protein 2 isoform X1 [K02085]
* CDK5 (105584739): cyclin-dependent-like kinase 5 isoform X1 [K02090; EC 2.7.11.22]
* CTNNB1 (105573861): catenin beta-1 isoform X1 [K02105]
* ATP8 (26408643): ATP synthase F0 subunit 8 [K02125]
* ATP6 (26408628): ATP synthase F0 subunit 6 [K02126]
* 105576012: ATP synthase F(0) complex subunit B1, mitochondrial [K02127]
* ATP5PB (105594385): LOW QUALITY PROTEIN: ATP synthase F(0) complex subunit B1, mitochondrial [K02127]
* ATP5MC1 (105579472): ATP synthase F(0) complex subunit C1, mitochondrial [K02128]
* ATP5MC3 (105579834): ATP synthase F(0) complex subunit C3, mitochondrial [K02128]
* ATP5MC2 (105580260): ATP synthase F(0) complex subunit C2, mitochondrial isoform X1 [K02128]
* 105586569: LOW QUALITY PROTEIN: ATP synthase-coupling factor 6, mitochondrial-like [K02131]
* ATP5F1A (105592536): ATP synthase subunit alpha, mitochondrial [K02132]
* ATP5F1B (105587286): LOW QUALITY PROTEIN: ATP synthase subunit beta, mitochondrial [K02133; EC 7.1.2.2]
* ATP5F1D (105591705): ATP synthase subunit delta, mitochondrial [K02134]
* ATP5F1E (105585312): ATP synthase subunit epsilon, mitochondrial [K02135]
* 105585296: ATP synthase subunit gamma, mitochondrial [K02136]
* ATP5F1C (105597411): LOW QUALITY PROTEIN: ATP synthase subunit gamma, mitochondrial [K02136]
* ATP5PO (105575580): ATP synthase subunit O, mitochondrial [K02137]
* 105575934: ATP synthase subunit O, mitochondrial [K02137]
* ATP5PD (105577747): ATP synthase subunit d, mitochondrial [K02138]
* AXIN1 (105574573): axin-1 isoform X1 [K02157]
* BAD (105577493): bcl2-associated agonist of cell death [K02158]
* DKK2 (105571406): dickkopf-related protein 2 [K02165]
* DKK1 (105587191): dickkopf-related protein 1 [K02165]
* DKK4 (105595756): dickkopf-related protein 4 [K02165]
* 105581752: calmodulin [K02183]
* CALM2 (105590605): calmodulin [K02183]
* CALML6 (105594435): calmodulin-like protein 6 isoform X1 [K02183]
* CALM3 (105595186): calmodulin isoform X1 [K02183]
* CALM1 (105596563): calmodulin [K02183]
* CALML3 (105597438): calmodulin-like protein 3 [K02183]
* CALML5 (105597439): calmodulin-like protein 5 [K02183]
* CALML4 (105600970): LOW QUALITY PROTEIN: calmodulin-like protein 4 [K02183]
* 105593734: LOW QUALITY PROTEIN: caspase-3-like [K02187; EC 3.4.22.56]
* CASP3 (105597738): caspase-3 [K02187; EC 3.4.22.56]
* FZD2 (105585328): frizzled-2 [K02235]
* COX1 (26408656): cytochrome c oxidase subunit I [K02256; EC 7.1.1.9]
* COX2 (26408635): cytochrome c oxidase subunit II [K02261]
* COX3 (26408629): cytochrome c oxidase subunit III [K02262]
* 105574517: cytochrome c oxidase subunit 4 isoform 1, mitochondrial [K02263]
* 105582233: cytochrome c oxidase subunit 4 isoform 2, mitochondrial isoform X1 [K02263]
* 105582641: cytochrome c oxidase subunit 4 isoform 1, mitochondrial-like [K02263]
* 105594544: LOW QUALITY PROTEIN: cytochrome c oxidase subunit 4 isoform 1, mitochondrial [K02263]
* 105600051: cytochrome c oxidase subunit 5A, mitochondrial [K02264]
* 105583702: cytochrome c oxidase subunit 5B, mitochondrial [K02265]
* 105589874: cytochrome c oxidase subunit 5B, mitochondrial [K02265]
* 105590937: cytochrome c oxidase subunit 6A1, mitochondrial [K02266]
* 105599616: cytochrome c oxidase subunit 6A2, mitochondrial [K02266]
* 105578181: cytochrome c oxidase subunit 6B1 [K02267]
* 105582753: cytochrome c oxidase subunit 6B2 [K02267]
* 105586528: cytochrome c oxidase subunit 6C [K02268]
* 105578217: cytochrome c oxidase subunit 7A1, mitochondrial isoform X1 [K02270]
* 105588042: cytochrome c oxidase subunit 7A2, mitochondrial isoform X1 [K02270]
* COX7A2L (105597100): cytochrome c oxidase subunit 7A-related protein, mitochondrial [K02270]
* 105596112: cytochrome c oxidase subunit 7B2, mitochondrial [K02271]
* 105596144: cytochrome c oxidase subunit 7B, mitochondrial [K02271]
* 105574720: cytochrome c oxidase subunit 7C, mitochondrial [K02272]
* 105577509: cytochrome c oxidase subunit 8A, mitochondrial [K02273]
* 105596604: cytochrome c oxidase subunit 8C, mitochondrial [K02273]
* FZD3 (105579158): frizzled-3 isoform X1 [K02329]
* DVL1 (105572428): segment polarity protein dishevelled homolog DVL-1 isoform X1 [K02353]
* DVL3 (105573979): segment polarity protein dishevelled homolog DVL-3 isoform X1 [K02353]
* DVL2 (105582670): segment polarity protein dishevelled homolog DVL-2 isoform X1 [K02353]
* FZD4 (105592956): frizzled-4 [K02354]
* FADD (105577297): FAS-associated death domain protein [K02373]
* FZD5 (105580107): frizzled-5 [K02375]
* FZD8 (105597016): frizzled-8 [K02375]
* FZD6 (105586564): frizzled-6 isoform X1 [K02376]
* FZD1 (105573552): frizzled-1 [K02432]
* FZD7 (105580045): frizzled-7 [K02432]
* NFKB1 (105571369): nuclear factor NF-kappa-B p105 subunit isoform X1 [K02580]
* PIK3R2 (105571321): phosphatidylinositol 3-kinase regulatory subunit beta [K02649]
* PIK3R3 (105594576): phosphatidylinositol 3-kinase regulatory subunit gamma isoform X1 [K02649]
* PIK3R1 (105599262): phosphatidylinositol 3-kinase regulatory subunit alpha isoform X1 [K02649]
* PSMA1 (105595723): proteasome subunit alpha type-1 isoform X1 [K02725; EC 3.4.25.1]
* PSMA2 (105596930): proteasome subunit alpha type-2 [K02726; EC 3.4.25.1]
* PSMA3 (105586681): proteasome subunit alpha type-3 isoform X1 [K02727; EC 3.4.25.1]
* PSMA4 (105571837): proteasome subunit alpha type-4 isoform X1 [K02728; EC 3.4.25.1]
* PSMA5 (105594335): proteasome subunit alpha type-5 isoform X1 [K02729; EC 3.4.25.1]
* PSMA6 (105589066): proteasome subunit alpha type-6 [K02730; EC 3.4.25.1]
* PSMA7 (105592367): proteasome subunit alpha type-7 isoform X1 [K02731; EC 3.4.25.1]
* PSMA8 (105592635): proteasome subunit alpha type-7-like isoform X1 [K02731; EC 3.4.25.1]
* PSMB1 (105597518): proteasome subunit beta type-1 [K02732; EC 3.4.25.1]
* PSMB2 (105594775): proteasome subunit beta type-2 [K02734; EC 3.4.25.1]
* PSMB3 (105579529): proteasome subunit beta type-3 [K02735; EC 3.4.25.1]
* PSMB4 (105590230): proteasome subunit beta type-4 [K02736; EC 3.4.25.1]
* PSMB5 (105598784): proteasome subunit beta type-5 isoform X1 [K02737; EC 3.4.25.1]
* PSMB6 (105583495): proteasome subunit beta type-6 isoform X1 [K02738; EC 3.4.25.1]
* PSMB7 (105576297): proteasome subunit beta type-7 [K02739; EC 3.4.25.1]
* HRAS (105577198): GTPase HRas isoform X1 [K02833]
* FZD10 (105591051): frizzled-10 [K02842]
* FZD9 (105593364): frizzled-9 [K02842]
* PSMD2 (105573973): 26S proteasome non-ATPase regulatory subunit 2 isoform X1 [K03028]
* PSMD4 (105590303): 26S proteasome non-ATPase regulatory subunit 4 [K03029]
* PSMD14 (105576041): 26S proteasome non-ATPase regulatory subunit 14 isoform X1 [K03030]
* PSMD8 (105594561): 26S proteasome non-ATPase regulatory subunit 8 [K03031]
* PSMD1 (105591601): 26S proteasome non-ATPase regulatory subunit 1 [K03032]
* PSMD3 (105579563): 26S proteasome non-ATPase regulatory subunit 3 [K03033]
* PSMD12 (105599325): 26S proteasome non-ATPase regulatory subunit 12 isoform X1 [K03035]
* PSMD11 (105589388): 26S proteasome non-ATPase regulatory subunit 11 [K03036]
* PSMD6 (105585651): 26S proteasome non-ATPase regulatory subunit 6 isoform X1 [K03037]
* PSMD7 (105580298): 26S proteasome non-ATPase regulatory subunit 7 isoform X1 [K03038]
* PSMD13 (105577178): 26S proteasome non-ATPase regulatory subunit 13 isoform X1 [K03039]
* PSMC2 (105583181): 26S protease regulatory subunit 7 [K03061]
* PSMC1 (105596561): 26S protease regulatory subunit 4 isoform X1 [K03062]
* PSMC4 (105597965): 26S protease regulatory subunit 6B [K03063]
* PSMC6 (105586626): 26S protease regulatory subunit 10B [K03064]
* PSMC3 (105592822): 26S protease regulatory subunit 6A isoform X1 [K03065]
* PSMC5 (105590742): 26S protease regulatory subunit 8 isoform X1 [K03066]
* LRP5 (105577325): low-density lipoprotein receptor-related protein 5 isoform X1 [K03068]
* LRP6 (105585153): low-density lipoprotein receptor-related protein 6 isoform X1 [K03068]
* FRAT1 (105581785): proto-oncogene FRAT1 [K03069]
* GSK3B (105589738): glycogen synthase kinase-3 beta isoform X1 [K03083; EC 2.7.11.26]
* FRAT2 (105581786): GSK-3-binding protein FRAT2 [K03096]
* CSNK2A1 (105582206): casein kinase II subunit alpha isoform X1 [K03097; EC 2.7.11.1]
* CSNK2A2 (105587851): casein kinase II subunit alpha' [K03097; EC 2.7.11.1]
* CSNK2B (105573448): casein kinase II subunit beta [K03115]
* TNF (105573465): tumor necrosis factor [K03156]
* TNFRSF1A (105583011): tumor necrosis factor receptor superfamily member 1A [K03158]
* TRAF2 (105580591): TNF receptor-associated factor 2 isoform X1 [K03173; EC 2.3.2.27]
* WNT1 (105580466): proto-oncogene Wnt-1 [K03209]
* EIF2S1 (105582856): eukaryotic translation initiation factor 2 subunit 1 [K03237]
* CAPN2 (105576962): calpain-2 catalytic subunit [K03853; EC 3.4.22.53]
* ND1 (26408639): NADH dehydrogenase subunit 1 [K03878; EC 7.1.1.2]
* ND2 (26408637): NADH dehydrogenase subunit 2 [K03879; EC 7.1.1.2]
* ND3 (26408647): NADH dehydrogenase subunit 3 [K03880; EC 7.1.1.2]
* ND4 (26408626): NADH dehydrogenase subunit 4 [K03881; EC 7.1.1.2]
* ND4L (26408654): NADH dehydrogenase subunit 4L [K03882; EC 7.1.1.2]
* ND5 (26408642): NADH dehydrogenase subunit 5 [K03883; EC 7.1.1.2]
* ND6 (26408645): NADH dehydrogenase subunit 6 [K03884; EC 7.1.1.2]
* NDUFS1 (105580207): LOW QUALITY PROTEIN: NADH-ubiquinone oxidoreductase 75 kDa subunit, mitochondrial [K03934; EC 7.1.1.2]
* 105577327: LOW QUALITY PROTEIN: NADH dehydrogenase [ubiquinone] iron-sulfur protein 2, mitochondrial-like [K03935; EC 7.1.1.2]
* NDUFS2 (105589249): NADH dehydrogenase [ubiquinone] iron-sulfur protein 2, mitochondrial isoform X1 [K03935; EC 7.1.1.2]
* NDUFS3 (105592827): NADH dehydrogenase [ubiquinone] iron-sulfur protein 3, mitochondrial [K03936; EC 7.1.1.2]
* NDUFS4 (105598089): NADH dehydrogenase [ubiquinone] iron-sulfur protein 4, mitochondrial isoform X1 [K03937]
* NDUFS5 (105594723): NADH dehydrogenase [ubiquinone] iron-sulfur protein 5 isoform X1 [K03938]
* NDUFS6 (105585999): NADH dehydrogenase [ubiquinone] iron-sulfur protein 6, mitochondrial [K03939]
* NDUFS7 (105591714): NADH dehydrogenase [ubiquinone] iron-sulfur protein 7, mitochondrial isoform X1 [K03940; EC 7.1.1.2]
* NDUFS8 (105577334): NADH dehydrogenase [ubiquinone] iron-sulfur protein 8, mitochondrial isoform X1 [K03941; EC 7.1.1.2]
* NDUFV1 (105577340): NADH dehydrogenase [ubiquinone] flavoprotein 1, mitochondrial [K03942; EC 7.1.1.2]
* NDUFV2 (105579316): NADH dehydrogenase [ubiquinone] flavoprotein 2, mitochondrial [K03943; EC 7.1.1.2]
* NDUFV3 (105575491): NADH dehydrogenase [ubiquinone] flavoprotein 3, mitochondrial isoform X1 [K03944]
* 105599368: NADH dehydrogenase [ubiquinone] 1 alpha subcomplex subunit 2 [K03946]
* NDUFA2 (105599894): NADH dehydrogenase [ubiquinone] 1 alpha subcomplex subunit 2 [K03946]
* 105576651: NADH dehydrogenase [ubiquinone] 1 alpha subcomplex subunit 3 [K03947]
* NDUFA3 (105595659): NADH dehydrogenase [ubiquinone] 1 alpha subcomplex subunit 3 isoform X1 [K03947]
* COXFA4L2 (105587266): NADH dehydrogenase [ubiquinone] 1 alpha subcomplex subunit 4-like 2 [K03948]
* COXFA4 (105589594): cytochrome c oxidase subunit NDUFA4 [K03948]
* 105583580: NADH dehydrogenase [ubiquinone] 1 alpha subcomplex subunit 5-like isoform X1 [K03949]
* 105598134: NADH dehydrogenase [ubiquinone] 1 alpha subcomplex subunit 5-like isoform X1 [K03949]
* NDUFA5 (105598509): NADH dehydrogenase [ubiquinone] 1 alpha subcomplex subunit 5 [K03949]
* NDUFA6 (105572148): NADH dehydrogenase [ubiquinone] 1 alpha subcomplex subunit 6 [K03950]
* NDUFA7 (105593821): NADH dehydrogenase [ubiquinone] 1 alpha subcomplex subunit 7 [K03951]
* NDUFA8 (105600033): NADH dehydrogenase [ubiquinone] 1 alpha subcomplex subunit 8 isoform X1 [K03952]
* NDUFA9 (105582997): NADH dehydrogenase [ubiquinone] 1 alpha subcomplex subunit 9, mitochondrial isoform X1 [K03953]
* NDUFA10 (105577713): NADH dehydrogenase [ubiquinone] 1 alpha subcomplex subunit 10, mitochondrial isoform X1 [K03954]
* 105581958: acyl carrier protein, mitochondrial [K03955]
* 105584063: acyl carrier protein, mitochondrial-like [K03955]
* NDUFAB1 (105586149): acyl carrier protein, mitochondrial [K03955]
* NDUFA11 (105591845): NADH dehydrogenase [ubiquinone] 1 alpha subcomplex subunit 11 isoform X1 [K03956]
* NDUFB1 (105596585): LOW QUALITY PROTEIN: NADH dehydrogenase [ubiquinone] 1 beta subcomplex subunit 1 [K03957]
* NDUFB2 (105589670): NADH dehydrogenase [ubiquinone] 1 beta subcomplex subunit 2, mitochondrial isoform X1 [K03958]
* NDUFB3 (105580028): NADH dehydrogenase [ubiquinone] 1 beta subcomplex subunit 3 isoform X1 [K03959]
* 105586631: NADH dehydrogenase [ubiquinone] 1 beta subcomplex subunit 3-like [K03959]
* NDUFB4 (105589747): NADH dehydrogenase [ubiquinone] 1 beta subcomplex subunit 4 [K03960]
* NDUFB5 (105597722): NADH dehydrogenase [ubiquinone] 1 beta subcomplex subunit 5, mitochondrial isoform X1 [K03961]
* NDUFB6 (105590093): NADH dehydrogenase [ubiquinone] 1 beta subcomplex subunit 6 [K03962]
* NDUFB7 (105601592): NADH dehydrogenase [ubiquinone] 1 beta subcomplex subunit 7 [K03963]
* NDUFB8 (105581934): NADH dehydrogenase [ubiquinone] 1 beta subcomplex subunit 8, mitochondrial [K03964]
* NDUFB9 (105598708): NADH dehydrogenase [ubiquinone] 1 beta subcomplex subunit 9 [K03965]
* NDUFB10 (105573646): NADH dehydrogenase [ubiquinone] 1 beta subcomplex subunit 10 [K03966]
* NDUFC1 (105580800): NADH dehydrogenase [ubiquinone] 1 subunit C1, mitochondrial [K03967]
* NDUFC2 (105578690): NADH dehydrogenase [ubiquinone] 1 subunit C2 [K03968]
* CHRM1 (105577528): muscarinic acetylcholine receptor M1 [K04129]
* CHRM3 (105574914): muscarinic acetylcholine receptor M3 [K04131]
* CHRM5 (105600623): muscarinic acetylcholine receptor M5 [K04133]
* PPP3CA (105571365): serine/threonine-protein phosphatase 2B catalytic subunit alpha isoform isoform X1 [K04348; EC 3.1.3.16]
* PPP3CC (105579229): serine/threonine-protein phosphatase 2B catalytic subunit gamma isoform isoform X1 [K04348; EC 3.1.3.16]
* PPP3CB (105597329): serine/threonine-protein phosphatase 2B catalytic subunit beta isoform isoform X1 [K04348; EC 3.1.3.16]
* BRAF (105589671): serine/threonine-protein kinase B-raf isoform X1 [K04365; EC 2.7.11.1]
* RAF1 (105585803): RAF proto-oncogene serine/threonine-protein kinase isoform X1 [K04366; EC 2.7.11.1]
* MAP2K1 (105601165): dual specificity mitogen-activated protein kinase kinase 1 [K04368; EC 2.7.12.2]
* MAP2K2 (105591800): dual specificity mitogen-activated protein kinase kinase 2 isoform X1 [K04369; EC 2.7.12.2]
* MAPK1 (105598233): mitogen-activated protein kinase 1 [K04371; EC 2.7.11.24]
* MAPK3 (105598850): mitogen-activated protein kinase 3 [K04371; EC 2.7.11.24]
* ATF4 (105572871): cyclic AMP-dependent transcription factor ATF-4 [K04374]
* MAPT (105585777): microtubule-associated protein tau isoform X1 [K04380]
* 105589886: microtubule-associated protein tau-like [K04380]
* IL1A (105591122): interleukin-1 alpha isoform X1 [K04383]
* AXIN2 (105573034): axin-2 isoform X1 [K04385]
* FAS (105587157): tumor necrosis factor receptor superfamily member 6 [K04390]
* CASP7 (105577913): caspase-7 isoform X1 [K04397; EC 3.4.22.60]
* CASP8 (105580035): caspase-8 [K04398; EC 3.4.22.61]
* CASP9 (105599419): caspase-9 isoform X1 [K04399; EC 3.4.22.62]
* MAP3K5 (105600400): mitogen-activated protein kinase kinase kinase 5 isoform X1 [K04426; EC 2.7.11.25]
* MAP2K7 (105589128): dual specificity mitogen-activated protein kinase kinase 7 isoform X1 [K04431; EC 2.7.12.2]
* MAPK10 (105576775): mitogen-activated protein kinase 10 isoform X1 [K04440; EC 2.7.11.24]
* MAPK9 (105590417): mitogen-activated protein kinase 9 isoform X1 [K04440; EC 2.7.11.24]
* MAPK8 (105591436): mitogen-activated protein kinase 8 isoform X1 [K04440; EC 2.7.11.24]
* DDIT3 (105587252): DNA damage-inducible transcript 3 protein [K04452]
* AKT3 (105574942): RAC-gamma serine/threonine-protein kinase isoform X1 [K04456; EC 2.7.11.1]
* AKT1 (105596769): RAC-alpha serine/threonine-protein kinase isoform X1 [K04456; EC 2.7.11.1]
* AKT2 (105597977): RAC-beta serine/threonine-protein kinase isoform X1 [K04456; EC 2.7.11.1]
* CHUK (105581830): inhibitor of nuclear factor kappa-B kinase subunit alpha isoform X1 [K04467; EC 2.7.11.10]
* PSEN1 (105599553): presenilin-1 isoform X1 [K04505; EC 3.4.23.-]
* IL1B (105591123): interleukin-1 beta [K04519]
* APP (105571836): amyloid beta A4 protein isoform X1 [K04520]
* BACE1 (105582456): beta-secretase 1 [K04521; EC 3.4.23.46]
* PSEN2 (105576920): presenilin-2 isoform X1 [K04522; EC 3.4.23.-]
* APOE (105595125): apolipoprotein E [K04524]
* INS (105577261): insulin [K04526]
* INSR (105589163): LOW QUALITY PROTEIN: insulin receptor [K04527; EC 2.7.10.1]
* SNCA (105576732): alpha-synuclein [K04528]
* APBB1 (105575052): amyloid beta A4 precursor protein-binding family B member 1 [K04529]
* NAE1 (105589533): NEDD8-activating enzyme E1 regulatory subunit [K04532]
* LRP1 (105587268): low-density lipoprotein receptor-related protein 1 (alpha-2-macroglobulin receptor) [K04550]
* GRM5 (105592965): metabotropic glutamate receptor 5 isoform X1 [K04604]
* GNAQ (105584209): guanine nucleotide-binding protein G(q) subunit alpha [K04634]
* BID (105591256): BH3-interacting domain death agonist isoform X1 [K04726]
* RELA (105577432): transcription factor p65 isoform X1 [K04735]
* 105588760: caspase-12 [K04741; EC 3.4.22.-]
* CHRNA7 (105600294): neuronal acetylcholine receptor subunit alpha-7 isoform X1 [K04809]
* CACNA1C (105582968): voltage-dependent L-type calcium channel subunit alpha-1C isoform X1 [K04850]
* CACNA1D (105585586): voltage-dependent L-type calcium channel subunit alpha-1D isoform X1 [K04851]
* CACNA1F (105573107): voltage-dependent L-type calcium channel subunit alpha-1F isoform X1 [K04853]
* CACNA1S (105575216): voltage-dependent L-type calcium channel subunit alpha-1S isoform X1 [K04857]
* ITPR1 (105585726): LOW QUALITY PROTEIN: inositol 1,4,5-trisphosphate receptor type 1 [K04958]
* ITPR2 (105601409): inositol 1,4,5-trisphosphate receptor type 2 isoform X1 [K04959]
* ITPR3 (105593244): LOW QUALITY PROTEIN: inositol 1,4,5-trisphosphate receptor type 3 [K04960]
* RYR3 (105600621): ryanodine receptor 3 isoform X1 [K04963]
* GRIN1 (105580611): glutamate receptor ionotropic, NMDA 1 isoform X1 [K05208]
* GRIN2A (105572154): glutamate receptor ionotropic, NMDA 2A [K05209]
* GRIN2B (105585127): glutamate receptor ionotropic, NMDA 2B isoform X1 [K05210]
* GRIN2C (105577760): glutamate receptor ionotropic, NMDA 2C isoform X1 [K05211]
* GRIN2D (105595236): LOW QUALITY PROTEIN: glutamate receptor ionotropic, NMDA 2D [K05212]
* IL6 (105595383): interleukin-6 isoform X1 [K05405]
* CSF1 (105594352): macrophage colony-stimulating factor 1 isoform X1 [K05453]
* ATP2A2 (105573204): sarcoplasmic/endoplasmic reticulum calcium ATPase 2 isoform X1 [K05853; EC 7.2.2.10]
* ATP2A3 (105583745): sarcoplasmic/endoplasmic reticulum calcium ATPase 3 isoform X1 [K05853; EC 7.2.2.10]
* ATP2A1 (105599777): sarcoplasmic/endoplasmic reticulum calcium ATPase 1 [K05853; EC 7.2.2.10]
* PLCB2 (105574260): 1-phosphatidylinositol 4,5-bisphosphate phosphodiesterase beta-2 [K05858; EC 3.1.4.11]
* PLCB3 (105577494): 1-phosphatidylinositol 4,5-bisphosphate phosphodiesterase beta-3 isoform X1 [K05858; EC 3.1.4.11]
* PLCB4 (105582089): 1-phosphatidylinositol 4,5-bisphosphate phosphodiesterase beta-4 isoform X1 [K05858; EC 3.1.4.11]
* PLCB1 (105582092): 1-phosphatidylinositol 4,5-bisphosphate phosphodiesterase beta-1 [K05858; EC 3.1.4.11]
* VDAC1 (105599763): LOW QUALITY PROTEIN: voltage-dependent anion-selective channel protein 1 [K05862]
* SLC25A6 (105574783): ADP/ATP translocase 3 [K05863]
* SLC25A31 (105587427): ADP/ATP translocase 4 [K05863]
* SLC25A4 (105594248): ADP/ATP translocase 1 [K05863]
* SLC25A5 (105598386): ADP/ATP translocase 2 [K05863]
* PPID (105597876): peptidyl-prolyl cis-trans isomerase D [K05864; EC 5.2.1.8]
* ADAM17 (105587543): disintegrin and metalloproteinase domain-containing protein 17 [K06059; EC 3.4.24.86]
* PSENEN (105578186): presenilin enhancer 2 [K06170]
* NCSTN (105589281): nicastrin [K06171]
* APH1A (105590185): gamma-secretase subunit APH-1 [K06172]
* APH1B (105601048): gamma-secretase subunit APH-1 [K06172]
* PPP3R1 (105576501): calcineurin subunit B type 1 isoform X1 [K06268]
* PPP3R2 (105593014): calcineurin subunit B type 2 [K06268]
* ADRM1 (105592361): proteasomal ubiquitin receptor ADRM1 isoform X1 [K06691]
* PSMD9 (105590975): 26S proteasome non-ATPase regulatory subunit 9 [K06693]
* ADAM10 (105601091): disintegrin and metalloproteinase domain-containing protein 10 isoform X1 [K06704; EC 3.4.24.81]
* IRS2 (105584904): insulin receptor substrate 2 [K07187]
* MTOR (105580870): serine/threonine-protein kinase mTOR isoform X1 [K07203; EC 2.7.11.1]
* IKBKB (105595759): inhibitor of nuclear factor kappa-B kinase subunit beta isoform X1 [K07209; EC 2.7.11.10]
* IKBKG (105573773): NF-kappa-B essential modulator isoform X1 [K07210]
* 105571676: tubulin alpha-3 chain isoform X1 [K07374]
* TUBA3E (105574111): LOW QUALITY PROTEIN: tubulin alpha-3E chain [K07374]
* 105580387: LOW QUALITY PROTEIN: tubulin alpha-1C chain-like [K07374]
* 105580388: tubulin alpha-1B chain [K07374]
* 105587029: tubulin alpha-4A chain isoform X1 [K07374]
* TUBA8 (105591250): tubulin alpha-8 chain isoform X1 [K07374]
* TUBAL3 (105597442): tubulin alpha chain-like 3 [K07374]
* 105577167: tubulin beta-8 chain-like [K07375]
* 105580625: tubulin beta chain [K07375]
* TUBB4B (105580626): tubulin beta-4B chain [K07375]
* 105580651: LOW QUALITY PROTEIN: tubulin beta-8 chain-like [K07375]
* 105581289: tubulin beta-8 chain [K07375]
* TUBB1 (105585313): tubulin beta-1 chain [K07375]
* TUBB4A (105591865): tubulin beta-4A chain [K07375]
* 105593855: LOW QUALITY PROTEIN: tubulin beta-8 chain-like [K07375]
* TUBB3 (105595229): tubulin beta-3 chain [K07375]
* TUBB2A (105596432): tubulin beta-2A chain [K07375]
* 105596434: tubulin beta-2B chain isoform X1 [K07375]
* TUBB6 (105598939): tubulin beta-6 chain isoform X1 [K07375]
* TUBB (105600022): tubulin beta chain isoform X1 [K07375]
* 105600115: LOW QUALITY PROTEIN: tubulin beta-8 chain-like [K07375]
* 105601184: tubulin gamma chain-like [K07375]
* BACE2 (105575468): beta-secretase 2 isoform X1 [K07747; EC 3.4.23.45]
* KRAS (105585038): GTPase KRas isoform X1 [K07827]
* NRAS (105596344): GTPase NRas isoform X1 [K07828]
* NOX1 (105592050): NADPH oxidase 1 isoform X1 [K08008]
* ULK2 (105593728): serine/threonine-protein kinase ULK2 isoform X1 [K08269; EC 2.7.11.1]
* ATG13 (105592799): autophagy-related protein 13 isoform X1 [K08331]
* PIK3R4 (105578339): phosphoinositide 3-kinase regulatory subunit 4 isoform X1 [K08333; EC 2.7.11.1]
* BECN2 (105574934): beclin-2 [K08334]
* BECN1 (105579690): beclin-1 isoform X1 [K08334]
* HSD17B10 (105576369): 3-hydroxyacyl-CoA dehydrogenase type-2 [K08683; EC 1.1.1.35, 1.1.1.178]
* 105571593: cytochrome c [K08738]
* 105588083: cytochrome c [K08738]
* 105589984: cytochrome c [K08738]
* 105590205: cytochrome c [K08738]
* 105595720: cytochrome c [K08738]
* 105597193: cytochrome c [K08738]
* ARAF (105590503): serine/threonine-protein kinase A-Raf [K08845; EC 2.7.11.1]
* ERN1 (105590750): serine/threonine-protein kinase/endoribonuclease IRE1 [K08852; EC 2.7.11.1, 3.1.26.-]
* EIF2AK3 (105598836): eukaryotic translation initiation factor 2-alpha kinase 3 [K08860; EC 2.7.11.1]
* 105574137: casein kinase I isoform alpha-like [K08957; EC 2.7.11.1]
* CSNK1A1L (105587855): casein kinase I isoform alpha-like [K08957; EC 2.7.11.1]
* CSNK1A1 (105589865): casein kinase I isoform alpha isoform X1 [K08957; EC 2.7.11.1]
* 105573173: casein kinase I isoform epsilon-like [K08960; EC 2.7.11.1]
* XBP1 (105575685): LOW QUALITY PROTEIN: X-box-binding protein 1 [K09027]
* ATF6 (105589230): cyclic AMP-dependent transcription factor ATF-6 alpha isoform X1 [K09054]
* PPIF (105597387): peptidyl-prolyl cis-trans isomerase F, mitochondrial [K09565; EC 5.2.1.8]
* KIF5C (105575961): kinesin heavy chain isoform 5C [K10396; EC 5.6.1.3]
* KIF5A (105587250): kinesin heavy chain isoform 5A [K10396; EC 5.6.1.3]
* KIF5B (105596973): kinesin-1 heavy chain [K10396; EC 5.6.1.3]
* KLC2 (105577402): kinesin light chain 2 [K10407]
* KLC4 (105591521): kinesin light chain 4 isoform X1 [K10407]
* KLC3 (105595144): LOW QUALITY PROTEIN: kinesin light chain 3 [K10407]
* KLC1 (105596749): kinesin light chain 1 isoform X1 [K10407]
* SEM1 (105592205): 26S proteasome complex subunit DSS1 isoform X1 [K10881]
* NDUFB11 (105590516): NADH dehydrogenase [ubiquinone] 1 beta subcomplex subunit 11, mitochondrial [K11351]
* NDUFA12 (105573373): NADH dehydrogenase [ubiquinone] 1 alpha subcomplex subunit 12 [K11352]
* NDUFA13 (105601736): NADH dehydrogenase [ubiquinone] 1 alpha subcomplex subunit 13 [K11353]
* CDK5R1 (105589385): cyclin-dependent kinase 5 activator 1 [K11716]
* PTGS2 (105579902): prostaglandin G/H synthase 2 [K11987; EC 1.14.99.1]
* NOS1 (105592744): LOW QUALITY PROTEIN: nitric oxide synthase, brain [K13240; EC 1.14.13.39]
* NOS2 (105591502): nitric oxide synthase, inducible isoform X1 [K13241; EC 1.14.13.39]
* SLC39A3 (105591758): solute carrier family 39 (zinc transporter), member 1/2/3 [K14709]
* SLC39A1 (105593477): solute carrier family 39 (zinc transporter), member 1/2/3 [K14709]
* SLC39A2 (105593919): solute carrier family 39 (zinc transporter), member 1/2/3 [K14709]
* SLC39A4 (105581252): solute carrier family 39 (zinc transporter), member 4 [K14710]
* SLC39A5 (105587348): solute carrier family 39 (zinc transporter), member 5 [K14711]
* SLC39A6 (105592574): solute carrier family 39 (zinc transporter), member 6 [K14712]
* SLC39A7 (105593533): solute carrier family 39 (zinc transporter), member 7 [K14713]
* SLC39A8 (105571367): solute carrier family 39 (zinc transporter), member 8 [K14714]
* SLC39A9 (105582887): solute carrier family 39 (zinc transporter), member 9 [K14715]
* SLC39A10 (105579980): solute carrier family 39 (zinc transporter), member 10 [K14716]
* SLC39A11 (105577781): solute carrier family 39 (zinc transporter), member 11 [K14717]
* SLC39A13 (105592819): solute carrier family 39 (zinc transporter), member 13 [K14719]
* SLC39A14 (105579230): solute carrier family 39 (zinc transporter), member 14 [K14720]
* VDAC2 (105597362): voltage-dependent anion-selective channel protein 2 isoform X1 [K15040]
* VDAC3 (105595755): voltage-dependent anion-selective channel protein 3 isoform X1 [K15041]
* IRS1 (105586974): insulin receptor substrate 1 [K16172]
* EIF2AK2 (105597175): interferon-induced, double-stranded RNA-activated protein kinase isoform X1 [K16195; EC 2.7.11.1]
* IRS4 (105598463): insulin receptor substrate 4 isoform X1 [K17446]
* RB1CC1 (105592129): RB1-inducible coiled-coil protein 1 isoform X1 [K17589]
* ATG14 (105586652): beclin 1-associated autophagy-related key regulator [K17889]
* ATG2A (105577472): autophagy-related protein 2 homolog A isoform X1 [K17906]
* ATG2B (105596658): autophagy-related protein 2 homolog B isoform X1 [K17906]
* WIPI1 (105577812): WD repeat domain phosphoinositide-interacting protein 1 [K17908]
* 105596945: WD repeat domain phosphoinositide-interacting protein 2-like [K17908]
* WIPI2 (105598330): WD repeat domain phosphoinositide-interacting protein 2 isoform X1 [K17908]
* AMBRA1 (105592798): activating molecule in BECN1-regulated autophagy protein 1 isoform X1 [K17985]
* AGER (105574096): receptor for advanced glycosylation end products [K19722]
* ATG101 (105580322): autophagy-related protein 101 [K19730]
* RTN4 (105576393): reticulon-4 [K20720]
* RTN3 (105577515): reticulon-3 [K20723]
* MCU (105597312): calcium uniporter protein, mitochondrial isoform X1 [K20858]
* NRBF2 (105581494): nuclear receptor-binding factor 2 isoform X1 [K21246]
* ULK1 (105591065): LOW QUALITY PROTEIN: serine/threonine-protein kinase ULK1 [K21357; EC 2.7.11.1]
* SLC11A2 (105580347): natural resistance-associated macrophage protein 2 [K21398]
* CYBB (105581150): cytochrome b-245 heavy chain [K21421; EC 1.-.-.-]
* NOX4 (105592967): NADPH oxidase 4 [K21423; EC 1.6.3.-]
